A KEGG organism pathway
Organism: Rosistilla ulvae (Prokaryotes > Bacteria > Planctomycetota > Rosistilla)
Genes are placed on KEGG's reference pathway by orthology. The organism may not use every step.

Reaction sequence 1 (genes listed for only part of it):
(1) Glycine => L-Serine. 5,10-Methylenetetrahydrofolate + Glycine + H2O <=> Tetrahydrofolate + L-Serine (R00945, EC 2.1.2.1). Catalysed by glycine hydroxymethyltransferase: glyA (EC9_23540).
(2) L-Serine => Hydroxypyruvate. Reaction R00588. No gene is listed for this step.
(3) Hydroxypyruvate => D-Glycerate. Reaction R01388. No gene is listed for this step.
(4) D-Glycerate => 2-Phospho-D-glycerate. D-Glycerate + ATP <=> 2-Phospho-D-glycerate + ADP (R08572, EC 2.7.1.165). Catalysed by glycerate 2-kinase: ttuD (EC9_17030).
(5) 2-Phospho-D-glycerate <=> Phosphoenolpyruvate. 2-Phospho-D-glycerate <=> Phosphoenolpyruvate + H2O (R00658, EC 4.2.1.11). Catalysed by enolase 1/2/3: eno (EC9_03390).
(6) Phosphoenolpyruvate => Oxaloacetate. Orthophosphate + Oxaloacetate <=> H2O + Phosphoenolpyruvate + CO2 (R00345, EC 4.1.1.31). Catalysed by phosphoenolpyruvate carboxylase: ppc (EC9_33870).
(7) Oxaloacetate => (S)-Malate. (S)-Malate + NAD+ <=> Oxaloacetate + NADH + H+ (R00342, EC 1.1.1.37). Catalysed by malate dehydrogenase: mdh (EC9_09260).
(8) (S)-Malate => L-Malyl-CoA. Reaction R01256. No gene is listed for this step.
(9) L-Malyl-CoA => Glyoxylate. Reaction R00473. No gene is listed for this step.
(10) Glyoxylate => Glycine. Reaction R00588. No gene is listed for this step.

Reaction sequence 2 (genes listed for only part of it):
(1) D-Ribulose 5-phosphate + Formaldehyde <=> D-arabino-Hex-3-ulose 6-phosphate (R05338, EC 4.1.2.43). Catalysed by 3-hexulose-6-phosphate synthase: hxlA (EC9_15120).
(2) D-arabino-Hex-3-ulose 6-phosphate => D-Fructose 6-phosphate. Reaction R05339. No gene is listed for this step.
(3) D-Fructose 6-phosphate => D-Fructose 1,6-bisphosphate. ATP + D-Fructose 6-phosphate <=> ADP + D-Fructose 1,6-bisphosphate (R00756, EC 2.7.1.11). Catalysed by ATP-dependent phosphofructokinase / diphosphate-dependent phosphofructokinase: pfkA (EC9_07520), pfp (EC9_30050).
(4) D-Fructose 1,6-bisphosphate <=> D-Glyceraldehyde 3-phosphate. D-Fructose 1,6-bisphosphate <=> Glycerone phosphate + D-Glyceraldehyde 3-phosphate (R01068, EC 4.1.2.13). Catalysed by fructose-bisphosphate aldolase, class II: fbaA (EC9_16070).

Reaction sequence 3 (genes listed for only part of it):
(1) D-Glyceraldehyde 3-phosphate => (5-Formylfuran-3-yl)methyl phosphate. (5-Formylfuran-3-yl)methyl phosphate + Orthophosphate + 2 H2O <=> 2 D-Glyceraldehyde 3-phosphate (R10935, EC 4.2.3.153). Catalysed by (5-formylfuran-3-yl)methyl phosphate synthase: EC9_15040.
(2) (5-Formylfuran-3-yl)methyl phosphate => [5-(Aminomethyl)furan-3-yl]methyl phosphate. Reaction R11038. No gene is listed for this step.
(3) [5-(Aminomethyl)furan-3-yl]methyl phosphate => [5-(Aminomethyl)furan-3-yl]methyl diphosphate. Reaction R11039. No gene is listed for this step.
(4) New starting compound: L-Tyrosine => Tyramine. Reaction R00736. No gene is listed for this step.
(5) Tyramine => gamma-Glutamyltyramine. ATP + Tyramine + L-Glutamate <=> ADP + Orthophosphate + gamma-Glutamyltyramine (R10902, EC 6.3.4.24). Catalysed by tyramine---L-glutamate ligase: EC9_39480.
(6) [5-(Aminomethyl)furan-3-yl]methyl diphosphate + gamma-Glutamyltyramine => (4-{4-[2-(gamma-L-Glutamylamino)ethyl]phenoxymethyl}furan-2-yl)methanamine. [5-(Aminomethyl)furan-3-yl]methyl diphosphate + gamma-Glutamyltyramine <=> (4-{4-[2-(gamma-L-Glutamylamino)ethyl]phenoxymethyl}furan-2-yl)methanamine + Diphosphate (R11040, EC 2.5.1.131). Catalysed by (4-(4-[2-(gamma-L-glutamylamino)ethyl]phenoxymethyl)furan-2-yl)methanamine synthase: EC9_39470.

Reaction sequence 4 (genes listed for only part of it):
(1) 3-Phospho-D-glycerate => 3-Phosphonooxypyruvate. 3-Phospho-D-glycerate + NAD+ <=> 3-Phosphonooxypyruvate + NADH + H+ (R01513, EC 1.1.1.95). Catalysed by D-3-phosphoglycerate dehydrogenase / 2-oxoglutarate reductase: serA_1 (EC9_09400).
(2) 3-Phosphonooxypyruvate => O-Phospho-L-serine. O-Phospho-L-serine + 2-Oxoglutarate <=> 3-Phosphonooxypyruvate + L-Glutamate (R04173, EC 2.6.1.52). Catalysed by phosphoserine aminotransferase: serC (EC9_09390).
(3) O-Phospho-L-serine => L-Serine. Reaction R00582. No gene is listed for this step.

Further reactions:
CO2 => Formylmethanofuran. Formylmethanofuran + 2 Oxidized ferredoxin + H2O <=> Methanofuran + 2 Reduced ferredoxin + CO2 + 2 H+ (R03015, EC 1.2.7.12). Catalysed by formylmethanofuran dehydrogenase subunit A: fhcA (EC9_12740); formylmethanofuran dehydrogenase subunit B: fhcB (EC9_00580); formylmethanofuran dehydrogenase subunit C: fhcC (EC9_12730).
Formylmethanofuran => 5-Formyl-5,6,7,8-tetrahydromethanopterin. Formylmethanofuran + 5,6,7,8-Tetrahydromethanopterin <=> Methanofuran + 5-Formyl-5,6,7,8-tetrahydromethanopterin (R03390, EC 2.3.1.101). Catalysed by formylmethanofuran--tetrahydromethanopterin N-formyltransferase: fhcD (EC9_12750).
5-Formyl-5,6,7,8-tetrahydromethanopterin <=> 5,10-Methenyltetrahydromethanopterin. 5,10-Methenyltetrahydromethanopterin + H2O <=> 5-Formyl-5,6,7,8-tetrahydromethanopterin + H+ (R03464, EC 3.5.4.27). Catalysed by methenyltetrahydromethanopterin cyclohydrolase: mch (EC9_35480).
Acetate <=> Acetyl phosphate. ATP + Acetate <=> ADP + Acetyl phosphate (R00315, EC 2.7.2.1). Catalysed by acetate kinase: ackA (EC9_36710).
Acetate <=> Acetyl-CoA. ATP + Acetate + CoA <=> AMP + Diphosphate + Acetyl-CoA (R00235, EC 6.2.1.1). Catalysed by acetyl-CoA synthetase: acsA (EC9_17800), acs (EC9_50290).
(2R)-O-Phospho-3-sulfolactate => (2R)-3-Sulfolactate. (2R)-O-Phospho-3-sulfolactate + H2O <=> (2R)-3-Sulfolactate + Orthophosphate (R05789, EC 3.1.3.71). Catalysed by 2-phosphosulfolactate phosphatase: comB (EC9_12930).
(2R)-3-Sulfolactate => 3-Sulfopyruvate. (2R)-3-Sulfolactate + NAD+ <=> 3-Sulfopyruvate + NADH + H+ (R07136, EC 1.1.1.37). Catalysed by malate dehydrogenase: mdh.
L-Serine => 5,10-Methylenetetrahydromethanopterin. L-Serine + 5,6,7,8-Tetrahydromethanopterin <=> 5,10-Methylenetetrahydromethanopterin + Glycine + H2O (R09099, EC 2.1.2.1). Catalysed by glycine hydroxymethyltransferase: glyA.
5,10-Methylenetetrahydromethanopterin => 5,10-Methenyltetrahydromethanopterin. 5,10-Methylenetetrahydromethanopterin + NADP+ <=> 5,10-Methenyltetrahydromethanopterin + NADPH (R08059, EC 1.5.1.-). Catalysed by methylenetetrahydrofolate/methylenetetrahydromethanopterin dehydrogenase (NADP+): mtdA (EC9_20900).
2-Phospho-D-glycerate <=> 3-Phospho-D-glycerate (R01518, EC 5.4.2.11, 5.4.2.12). Catalysed by 2,3-bisphosphoglycerate-dependent phosphoglycerate mutase: EC9_14550; 2,3-bisphosphoglycerate-independent phosphoglycerate mutase: gpmI (EC9_53880); 2,3-bisphosphoglycerate-independent phosphoglycerate mutase: EC9_34750.
Formylmethanofuran => Formate. Formylmethanofuran + H2O <=> Formate + Methanofuran (R08060, EC 1.2.7.12). Catalysed by formylmethanofuran dehydrogenase subunit A: fhcA; formylmethanofuran dehydrogenase subunit B: fhcB; formylmethanofuran dehydrogenase subunit C: fhcC.
5,6,7,8-Tetrahydromethanopterin + Formaldehyde => 5,10-Methylenetetrahydromethanopterin. 5,6,7,8-Tetrahydromethanopterin + Formaldehyde <=> 5,10-Methylenetetrahydromethanopterin + H2O (R08058, EC 4.2.1.147). Catalysed by 5,6,7,8-tetrahydromethanopterin hydro-lyase: fae (EC9_20890).
Methylamine => N-Methyl-L-glutamate. Methylamine + L-Glutamate <=> Ammonia + N-Methyl-L-glutamate (R01586, EC 2.1.1.21). Catalysed by methylamine---glutamate N-methyltransferase subunit B: EC9_41590.

The pathway described above: Methane metabolism - Rosistilla ulvae
KEGG pathway ruv00680
Class: Metabolism > Energy metabolism

Methane is metabolized principally by methanotrophs and methanogens in the global carbon cycle. Methanotrophs consume methane as the only source of carbon, while methanogens produce methane as a metabolic byproduct. Methylotrophs, which are microorganisms that can obtain energy for growth by oxidizing one-carbon compounds, such as methanol and methane, are situated between methanotrophs and methanogens. Methanogens can obtain energy for growth by converting a limited number of substrates to methane under anaerobic conditions. Three types of methanogenic pathways are known: CO2 to methane, methanol to methane, and acetate to methane. Methanogens use 2-mercaptoethanesulfonate (CoM; coenzyme M) as the terminal methyl carrier in methanogenesis and have four enzymes for CoM biosynthesis. Coenzyme B-Coenzyme M heterodisulfide reductase (Hdr), requiring for the final reaction steps of methanogenic pathway, is divided into two types: cytoplasmic HdrABC in most methanogens and membrane-bound HdrED in Methanosarcina species. In methanotrophs and methyltrophs methane is oxidized to form formaldehyde, which is at the diverging point for further oxidation to CO2 for energy source and assimilation for biosynthesis. There are three pathways that convert formaldehyde to C2 or C3 compounds: serine pathway, ribulose monophosphate pathway, and xylulose monophosphate pathway. The first two pathways are found in prokaryotes and the third is found in yeast. As a special case of methylotrophs, various amines can be used as carbon sources in trimethylamine metabolism.
